Organism: Daucus carota
Source: MapMan bin assignment (PLAZA 5.0)

Genes assigned to this bin (2):
- DCAR_000960
- DCAR_014314

MapMan bin: Lipid metabolism > fatty acid biosynthesis > acetyl-CoA generation > plastidial acetyl-CoA synthetase
Identifier: 5.1.2.3
Parent bin: Lipid metabolism > fatty acid biosynthesis > acetyl-CoA generation
